Amino acid metabolism > biosynthesis > pyruvate family > pyruvate-derived amino acids > valine/leucine/isoleucine aminotransferase
Actinidia chinensis, MapMan bin assignment (PLAZA 5.0)

Identifier: 4.1.3.2.4
Parent bin: Amino acid metabolism > biosynthesis > pyruvate family > pyruvate-derived amino acids

Genes assigned to this bin (5):
- Actinidia04062
- Actinidia10237
- Actinidia36412
- Actinidia19282
- Actinidia11954
